# RNA biosynthesis > RNA polymerase II-dependent transcription > RNA polymerase-II phosphorylation/dephosphorylation

Organism: Trochodendron aralioides
Source: MapMan bin assignment (PLAZA 5.0)

RNA biosynthesis > RNA polymerase II-dependent transcription > RNA polymerase-II phosphorylation/dephosphorylation > CTDK-I protein kinase complex (5):
- TAR628G0113
- TAR625G1469
- TAR623G0043
- TAR633G2722
- TAR381G1381

RNA biosynthesis > RNA polymerase II-dependent transcription > RNA polymerase-II phosphorylation/dephosphorylation > group-I phosphatase (4):
TAR627G0551, TAR633G2470, TAR371G1286, TAR623G1197

RNA biosynthesis > RNA polymerase II-dependent transcription > RNA polymerase-II phosphorylation/dephosphorylation > group-II phosphatase (1):
- TAR626G1907

RNA biosynthesis > RNA polymerase II-dependent transcription > RNA polymerase-II phosphorylation/dephosphorylation > group-III phosphatase (6):
- TAR374G1082
- TAR622G1117
- TAR624G1169
- TAR626G0215
- TAR629G0892
- TAR633G0761

Identifier: 15.3.2
Parent bin: RNA biosynthesis > RNA polymerase II-dependent transcription
Child terms with annotated genes: RNA biosynthesis > RNA polymerase II-dependent transcription > RNA polymerase-II phosphorylation/dephosphorylation > CTDK-I protein kinase complex (5); RNA biosynthesis > RNA polymerase II-dependent transcription > RNA polymerase-II phosphorylation/dephosphorylation > group-I phosphatase (4); RNA biosynthesis > RNA polymerase II-dependent transcription > RNA polymerase-II phosphorylation/dephosphorylation > group-II phosphatase (1); RNA biosynthesis > RNA polymerase II-dependent transcription > RNA polymerase-II phosphorylation/dephosphorylation > group-III phosphatase (6)
